Pathway: Citrate cycle (TCA cycle) - Streptococcus ratti
KEGG pathway srat00020
Organism: Streptococcus ratti (Prokaryotes > Bacteria > Bacilli > Streptococcus)
The steps and any description are KEGG's general ones. This genome's genes are matched to them by orthology.
Class: Metabolism > Carbohydrate metabolism

The citrate cycle (TCA cycle, Krebs cycle) is an important aerobic pathway for the final steps of the oxidation of carbohydrates and fatty acids. The cycle starts with acetyl-CoA, the activated form of acetate, derived from glycolysis and pyruvate oxidation for carbohydrates and from beta oxidation of fatty acids. The two-carbon acetyl group in acetyl-CoA is transferred to the four-carbon compound of oxaloacetate to form the six-carbon compound of citrate. In a series of reactions two carbons in citrate are oxidized to CO2 and the reaction pathway supplies NADH for use in the oxidative phosphorylation and other metabolic processes. The pathway also supplies important precursor metabolites including 2-oxoglutarate. At the end of the cycle the remaining four-carbon part is transformed back to oxaloacetate. According to the genome sequence data, many organisms seem to lack genes for the full cycle, but contain genes for specific segments.

Citrate cycle, first carbon oxidation, oxaloacetate => 2-oxoglutarate (module M00010, complete in this genome):
Step 1: Oxaloacetate + Acetyl-CoA <=> Citrate. Citrate + CoA <=> Acetyl-CoA + H2O + Oxaloacetate (R00351, EC 2.3.3.5). Catalysed by 2-methylcitrate synthase: FY406_00440.
Step 2: Citrate <=> Isocitrate. Citrate <=> cis-Aconitate + H2O (R01325, EC 4.2.1.3). Catalysed by aconitate hydratase A / 2-methylisocitrate dehydratase: acnA (FY406_00445). Then: Isocitrate <=> cis-Aconitate + H2O (R01900, EC 4.2.1.3). Catalysed by aconitate hydratase A / 2-methylisocitrate dehydratase: acnA. Alternatively: Citrate <=> Isocitrate (R01324, EC 4.2.1.3). Catalysed by aconitate hydratase A / 2-methylisocitrate dehydratase: acnA.
Step 3: Isocitrate => 2-Oxoglutarate. Isocitrate + NADP+ <=> Oxalosuccinate + NADPH + H+ (R01899, EC 1.1.1.42). Catalysed by isocitrate dehydrogenase: FY406_00435. Then: Oxalosuccinate <=> 2-Oxoglutarate + CO2 (R00268, EC 1.1.1.42). Catalysed by isocitrate dehydrogenase: FY406_00435. Alternatively: Isocitrate + NADP+ <=> 2-Oxoglutarate + CO2 + NADPH + H+ (R00267, EC 1.1.1.42). Catalysed by isocitrate dehydrogenase: FY406_00435.

Pyruvate oxidation, pyruvate => acetyl-CoA (module M00307, complete in this genome):
Step 1: Pyruvate + Thiamin diphosphate => 2-(alpha-Hydroxyethyl)thiamine diphosphate. Pyruvate + Thiamin diphosphate <=> 2-(alpha-Hydroxyethyl)thiamine diphosphate + CO2 (R00014, EC 1.2.4.1). Catalysed by pyruvate dehydrogenase E1 component subunit alpha: FY406_03475; pyruvate dehydrogenase E1 component subunit beta: FY406_03480.
Step 2: 2-(alpha-Hydroxyethyl)thiamine diphosphate + Enzyme N6-(lipoyl)lysine <=> [Dihydrolipoyllysine-residue acetyltransferase] S-acetyldihydrolipoyllysine + Thiamin diphosphate (R03270, EC 1.2.4.1). Catalysed by pyruvate dehydrogenase E1 component subunit alpha: FY406_03475; pyruvate dehydrogenase E1 component subunit beta: FY406_03480.
Step 3: [Dihydrolipoyllysine-residue acetyltransferase] S-acetyldihydrolipoyllysine <=> Acetyl-CoA + Enzyme N6-(dihydrolipoyl)lysine. Acetyl-CoA + Enzyme N6-(dihydrolipoyl)lysine <=> CoA + [Dihydrolipoyllysine-residue acetyltransferase] S-acetyldihydrolipoyllysine (R02569, EC 2.3.1.12). Catalysed by pyruvate dehydrogenase E2 component (dihydrolipoyllysine-residue acetyltransferase): FY406_03485, FY406_09900.
- Alternative to steps 1-3: Pyruvate => Acetyl-CoA. Pyruvate + CoA + NAD+ <=> Acetyl-CoA + CO2 + NADH + H+ (R00209, EC 1.2.1.104). Catalysed by pyruvate dehydrogenase E1 component subunit alpha: FY406_03475; pyruvate dehydrogenase E1 component subunit beta: FY406_03480; dihydrolipoyl dehydrogenase: lpdA (FY406_03490), lpdA (FY406_09915); pyruvate dehydrogenase E2 component (dihydrolipoyllysine-residue acetyltransferase): FY406_03485, FY406_09900.
Step 4: Enzyme N6-(dihydrolipoyl)lysine <=> Enzyme N6-(lipoyl)lysine. Enzyme N6-(dihydrolipoyl)lysine + NAD+ <=> Enzyme N6-(lipoyl)lysine + NADH + H+ (R07618, EC 1.8.1.4). Catalysed by dihydrolipoyl dehydrogenase: lpdA.

Further reactions:
- Oxaloacetate => Phosphoenolpyruvate. ATP + Oxaloacetate <=> ADP + Phosphoenolpyruvate + CO2 (R00341, EC 4.1.1.49). Catalysed by phosphoenolpyruvate carboxykinase (ATP): FY406_00405.

Modules complete in this genome:
- Citrate cycle, first carbon oxidation, oxaloacetate => 2-oxoglutarate (M00010)
- Gluconeogenesis, oxaloacetate => fructose-6P (M00003)
- Pyruvate oxidation, pyruvate => acetyl-CoA (M00307)
